Glycogen biosynthesis in Dyella jiangningensis

Class: Glycan biosynthesis. Proteins placed by automatic annotation (unreviewed entries).

Member: starch synthase (EC 2.4.1.21). Genes: glgA (CA260_10865, A0A328P4F3)
  [(1->4)-alpha-D-glucosyl](n) + ADP-alpha-D-glucose = [(1->4)-alpha-D-glucosyl](n+1) + ADP + H(+) [RHEA:18189]
Other members. Genes: glgB (CA260_10870, A0A328P626)
